Transport reactions in Oncorhynchus tshawytscha (part 7 of 22)
Subsystem of 74940 (GEMsforTrophicLevels), a genome-scale metabolic model of Oncorhynchus tshawytscha. It holds 3903 reactions and 1238 genes.

912. HMR_5875
   histidine [cytosol] + leucine [extracellular] + Na+ [extracellular] => histidine [extracellular] + leucine [cytosol] + Na+ [cytosol]
   Genes: LOC112263565 or LOC112249050
   Evidence: PMID 14770309, 14770310

913. HMR_5965
   histidine [extracellular] + proline [cytosol] => histidine [cytosol] + proline [extracellular]
   Genes: (LOC112263565 or LOC112249050) and slc3a1 and ENSOTSG00005039216
   Evidence: PMID 14770309, 14770310

914. HMR_5880
   histidine [cytosol] + Na+ [extracellular] + proline [extracellular] => histidine [extracellular] + Na+ [cytosol] + proline [cytosol]
   Genes: LOC112263565 or LOC112249050
   Evidence: PMID 14770309, 14770310

915. HMR_5967
   histidine [extracellular] + valine [cytosol] => histidine [cytosol] + valine [extracellular]
   Genes: (LOC112263565 or LOC112249050) and slc3a1 and ENSOTSG00005039216
   Evidence: PMID 14770309, 14770310

916. HMR_5890
   histidine [cytosol] + Na+ [extracellular] + valine [extracellular] => histidine [extracellular] + Na+ [cytosol] + valine [cytosol]
   Genes: LOC112263565 or LOC112249050
   Evidence: PMID 14770309, 14770310

917. HMR_5968
   histidine [extracellular] + threonine [cytosol] => histidine [cytosol] + threonine [extracellular]
   Genes: (LOC112263565 or LOC112249050) and slc3a1 and ENSOTSG00005039216
   Evidence: PMID 14770309, 14770310

918. HMR_5895
   histidine [cytosol] + Na+ [extracellular] + threonine [extracellular] => histidine [extracellular] + Na+ [cytosol] + threonine [cytosol]
   Genes: LOC112263565 or LOC112249050
   Evidence: PMID 14770309, 14770310

919. HMR_5969
   histidine [extracellular] + homoserine [cytosol] => histidine [cytosol] + homoserine [extracellular]
   Genes: (LOC112263565 or LOC112249050) and slc3a1 and ENSOTSG00005039216
   Evidence: PMID 14770309, 14770310

920. HMR_5905
   histidine [cytosol] + isoleucine [extracellular] + Na+ [extracellular] => histidine [extracellular] + isoleucine [cytosol] + Na+ [cytosol]
   Genes: LOC112263565 or LOC112249050
   Evidence: PMID 14770309, 14770310

921. HMR_5970
   histidine [extracellular] + isoleucine [cytosol] => histidine [cytosol] + isoleucine [extracellular]
   Genes: (LOC112263565 or LOC112249050) and slc3a1 and ENSOTSG00005039216
   Evidence: PMID 14770309, 14770310

922. HMR_6313
   H+ [cytosol] + histidine [cytosol] + ornithine [mitochondria] => H+ [mitochondria] + histidine [mitochondria] + ornithine [cytosol]
   Genes: slc25a15b
   Evidence: PMID 14598172

923. HMR_6314
   histidine [mitochondria] + ornithine [cytosol] + H+ [inner mitochondria] => H+ [mitochondria] + histidine [cytosol] + ornithine [mitochondria]
   Genes: slc25a15b
   Evidence: PMID 14598172

924. HMR_5105
   H+ [cytosol] + ornithine [mitochondria] => H+ [mitochondria] + ornithine [cytosol]
   Genes: slc25a15b
   Evidence: PMID 14598172, 8132483

925. HMR_5844
   Na+ [extracellular] + ornithine [cytosol] + serine [extracellular] => Na+ [cytosol] + ornithine [extracellular] + serine [cytosol]
   Genes: LOC112263565 or LOC112249050
   Evidence: PMID 14770309, 14770310

926. HMR_5094
   ornithine [extracellular] => ornithine [cytosol]
   Genes: LOC112220914 or slc7a3a or ENSOTSG00005008619 or LOC112256217 or LOC112228946 or LOC112217082 or ENSOTSG00005035274 or ENSOTSG00005037788 or LOC112247936 or ENSOTSG00005047047
   Evidence: PMID 14770310, 11004451, 15465786, 16082501, 17466261, 7718542, 10049700, 10072483, 10391915, 10574970, 11311135, 11389679, 11557028, 11564694, 11742812, 11827462, 12117417, 12824232, 14574404, 7690540, 9751058, 9759917, 12883891, 16288981, 1904693, 4424190, 6432599, 9868191

927. HMR_5849
   methionine [extracellular] + Na+ [extracellular] + ornithine [cytosol] => methionine [cytosol] + Na+ [cytosol] + ornithine [extracellular]
   Genes: LOC112263565 or LOC112249050
   Evidence: PMID 14770309, 14770310

928. HMR_5519
   methionine [cytosol] + valine [extracellular] <=> methionine [extracellular] + valine [cytosol]
   Genes: LOC112252259 or slc7a5
   Evidence: PMID 14770309, 14770310

929. HMR_5520
   methionine [cytosol] + threonine [extracellular] <=> methionine [extracellular] + threonine [cytosol]
   Genes: LOC112252259 or slc7a5
   Evidence: PMID 14770309, 14770310

930. HMR_5522
   isoleucine [cytosol] + methionine [extracellular] <=> isoleucine [extracellular] + methionine [cytosol]
   Genes: LOC112252259 or slc7a5
   Evidence: PMID 14770309, 14770310

931. HMR_5092
   isoleucine [cytosol] <=> isoleucine [extracellular]
   Genes: ((LOC112235603 or ENSOTSG00005025215 or LOC112235701) and (LOC112231343 or ENSOTSG00005027542 or slc3a2b)) or slc43a1b or LOC112220914 or LOC112231822 or slc7a3a or slc43a1a or slc7a7 or ENSOTSG00005014384 or ENSOTSG00005014890 or LOC112256217 or ENSOTSG00005019440 or LOC112265174 or LOC112256256 or LOC112228946 or LOC112252259 or LOC112236472 or slc7a5 or ENSOTSG00005035274 or LOC112236306 or LOC112247936
   Evidence: PMID 12930836, 16288981, 911815, 10049700, 10574970, 11389679, 11557028, 11564694, 12824232, 14574404

932. HMR_5316
   isoleucine [extracellular] + Na+ [extracellular] => isoleucine [cytosol] + Na+ [cytosol]
   Genes: slc6a15 or LOC112252662 or ENSOTSG00005039387
   Evidence: PMID 12930836, 17322374

933. HMR_5511
   isoleucine [cytosol] + serine [extracellular] <=> isoleucine [extracellular] + serine [cytosol]
   Genes: LOC112252259 or slc7a5
   Evidence: PMID 14770309, 14770310

934. HMR_5532
   isoleucine [cytosol] + tryptophan [extracellular] <=> isoleucine [extracellular] + tryptophan [cytosol]
   Genes: ENSOTSG00005015678 or LOC112256275 or ENSOTSG00005019325 or LOC112252259 or slc7a5 or abca1b or ENSOTSG00005040583
   Evidence: PMID 14770309, 14770310

935. HMR_5541
   isoleucine [cytosol] + phenylalanine [extracellular] <=> isoleucine [extracellular] + phenylalanine [cytosol]
   Genes: ENSOTSG00005015678 or LOC112256275 or ENSOTSG00005019325 or LOC112252259 or slc7a5 or abca1b or ENSOTSG00005040583
   Evidence: PMID 14770309, 14770310

936. HMR_5549
   isoleucine [cytosol] + tyrosine [extracellular] <=> isoleucine [extracellular] + tyrosine [cytosol]
   Genes: LOC112252259 or slc7a5
   Evidence: PMID 14770309, 14770310

937. HMR_5562
   isoleucine [cytosol] + leucine [extracellular] <=> isoleucine [extracellular] + leucine [cytosol]
   Genes: LOC112252259 or slc7a5
   Evidence: PMID 14770309, 14770310

938. HMR_5567
   isoleucine [cytosol] + proline [extracellular] <=> isoleucine [extracellular] + proline [cytosol]
   Genes: LOC112252259 or slc7a5
   Evidence: PMID 14770309, 14770310

939. HMR_5574
   isoleucine [cytosol] + valine [extracellular] <=> isoleucine [extracellular] + valine [cytosol]
   Genes: LOC112252259 or slc7a5
   Evidence: PMID 14770309, 14770310

940. HMR_5576
   isoleucine [cytosol] + threonine [extracellular] <=> isoleucine [extracellular] + threonine [cytosol]
   Genes: LOC112252259 or slc7a5
   Evidence: PMID 14770309, 14770310

941. HMR_5815
   isoleucine [extracellular] + Na+ [extracellular] + serine [cytosol] => isoleucine [cytosol] + Na+ [cytosol] + serine [extracellular]
   Genes: LOC112263565 or LOC112249050
   Evidence: PMID 14770309, 14770310

942. HMR_5646
   isoleucine [cytosol] + Na+ [extracellular] + serine [extracellular] => isoleucine [extracellular] + Na+ [cytosol] + serine [cytosol]
   Genes: LOC112263565 or LOC112249050 or LOC112252259 or slc7a5
   Evidence: PMID 14770309, 14770310

943. HMR_5816
   isoleucine [extracellular] + methionine [cytosol] + Na+ [extracellular] => isoleucine [cytosol] + methionine [extracellular] + Na+ [cytosol]
   Genes: LOC112263565 or LOC112249050
   Evidence: PMID 14770309, 14770310

944. HMR_5661
   isoleucine [cytosol] + methionine [extracellular] + Na+ [extracellular] => isoleucine [extracellular] + methionine [cytosol] + Na+ [cytosol]
   Genes: LOC112263565 or LOC112249050 or LOC112252259 or slc7a5
   Evidence: PMID 14770309, 14770310

945. HMR_5817
   isoleucine [extracellular] + Na+ [extracellular] + tryptophan [cytosol] => isoleucine [cytosol] + Na+ [cytosol] + tryptophan [extracellular]
   Genes: LOC112263565 or LOC112249050
   Evidence: PMID 14770309, 14770310

946. HMR_5676
   isoleucine [cytosol] + Na+ [extracellular] + tryptophan [extracellular] => isoleucine [extracellular] + Na+ [cytosol] + tryptophan [cytosol]
   Genes: LOC112263565 or LOC112249050 or LOC112252259 or slc7a5
   Evidence: PMID 14770309, 14770310

947. HMR_5818
   isoleucine [extracellular] + Na+ [extracellular] + phenylalanine [cytosol] => isoleucine [cytosol] + Na+ [cytosol] + phenylalanine [extracellular]
   Genes: LOC112263565 or LOC112249050
   Evidence: PMID 14770309, 14770310

948. HMR_5691
   isoleucine [cytosol] + Na+ [extracellular] + phenylalanine [extracellular] => isoleucine [extracellular] + Na+ [cytosol] + phenylalanine [cytosol]
   Genes: LOC112263565 or LOC112249050
   Evidence: PMID 14770309, 14770310

949. HMR_5819
   isoleucine [extracellular] + Na+ [extracellular] + tyrosine [cytosol] => isoleucine [cytosol] + Na+ [cytosol] + tyrosine [extracellular]
   Genes: LOC112263565 or LOC112249050
   Evidence: PMID 14770309, 14770310

950. HMR_5706
   isoleucine [cytosol] + Na+ [extracellular] + tyrosine [extracellular] => isoleucine [extracellular] + Na+ [cytosol] + tyrosine [cytosol]
   Genes: LOC112263565 or LOC112249050
   Evidence: PMID 14770309, 14770310

951. HMR_5821
   isoleucine [extracellular] + leucine [cytosol] + Na+ [extracellular] => isoleucine [cytosol] + leucine [extracellular] + Na+ [cytosol]
   Genes: LOC112263565 or LOC112249050
   Evidence: PMID 14770309, 14770310

952. HMR_5736
   isoleucine [cytosol] + leucine [extracellular] + Na+ [extracellular] => isoleucine [extracellular] + leucine [cytosol] + Na+ [cytosol]
   Genes: LOC112263565 or LOC112249050
   Evidence: PMID 14770309, 14770310

953. HMR_5822
   isoleucine [extracellular] + Na+ [extracellular] + proline [cytosol] => isoleucine [cytosol] + Na+ [cytosol] + proline [extracellular]
   Genes: LOC112263565 or LOC112249050
   Evidence: PMID 14770309, 14770310

954. HMR_5751
   isoleucine [cytosol] + Na+ [extracellular] + proline [extracellular] => isoleucine [extracellular] + Na+ [cytosol] + proline [cytosol]
   Genes: LOC112263565 or LOC112249050
   Evidence: PMID 14770309, 14770310

955. HMR_5824
   isoleucine [extracellular] + Na+ [extracellular] + valine [cytosol] => isoleucine [cytosol] + Na+ [cytosol] + valine [extracellular]
   Genes: LOC112263565 or LOC112249050
   Evidence: PMID 14770309, 14770310

956. HMR_5781
   isoleucine [cytosol] + Na+ [extracellular] + valine [extracellular] => isoleucine [extracellular] + Na+ [cytosol] + valine [cytosol]
   Genes: LOC112263565 or LOC112249050
   Evidence: PMID 14770309, 14770310

957. HMR_5825
   isoleucine [extracellular] + Na+ [extracellular] + threonine [cytosol] => isoleucine [cytosol] + Na+ [cytosol] + threonine [extracellular]
   Genes: LOC112263565 or LOC112249050
   Evidence: PMID 14770309, 14770310

958. HMR_5796
   isoleucine [cytosol] + Na+ [extracellular] + threonine [extracellular] => isoleucine [extracellular] + Na+ [cytosol] + threonine [cytosol]
   Genes: LOC112263565 or LOC112249050
   Evidence: PMID 14770309, 14770310

959. HMR_5902
   isoleucine [extracellular] + lysine [cytosol] + Na+ [extracellular] => isoleucine [cytosol] + lysine [extracellular] + Na+ [cytosol]
   Genes: LOC112263565 or LOC112249050
   Evidence: PMID 14770309, 14770310

960. HMR_5922
   isoleucine [cytosol] + lysine [extracellular] => isoleucine [extracellular] + lysine [cytosol]
   Genes: (LOC112263565 or LOC112249050) and slc3a1 and ENSOTSG00005039216
   Evidence: PMID 14770309, 14770310

961. HMR_5904
   isoleucine [extracellular] + Na+ [extracellular] + ornithine [cytosol] => isoleucine [cytosol] + Na+ [cytosol] + ornithine [extracellular]
   Genes: LOC112263565 or LOC112249050
   Evidence: PMID 14770309, 14770310

962. HMR_5954
   isoleucine [cytosol] + ornithine [extracellular] => isoleucine [extracellular] + ornithine [cytosol]
   Genes: (LOC112263565 or LOC112249050) and slc3a1 and ENSOTSG00005039216
   Evidence: PMID 14770309, 14770310

963. HMR_9594
   chloride [extracellular] + isoleucine [extracellular] + 2 Na+ [extracellular] => chloride [cytosol] + isoleucine [cytosol] + 2 Na+ [cytosol]
   Genes: slc6a9 or ENSOTSG00005023108

964. HMR_5107
   isoleucine [cytosol] + H+ [inner mitochondria] => H+ [mitochondria] + isoleucine [mitochondria]

965. Transport of Isoleucine, Mitochondrial (ILEt5m), EC 1.1.1.42
   isoleucine [cytosol] <=> isoleucine [mitochondria]
   Evidence: PMID 11004451

966. Iso-Leucine Transport by B0At3 (ILEB0AT3tc)
   chloride [extracellular] + isoleucine [extracellular] + Na+ [extracellular] => chloride [cytosol] + isoleucine [cytosol] + Na+ [cytosol]
   Genes: (LOC112248915 or LOC112251097) and (LOC112235539 or LOC112235546)

967. HMR_5854
   Na+ [extracellular] + ornithine [cytosol] + tryptophan [extracellular] => Na+ [cytosol] + ornithine [extracellular] + tryptophan [cytosol]
   Genes: LOC112263565 or LOC112249050
   Evidence: PMID 14770309, 14770310

968. HMR_5942
   ornithine [extracellular] + serine [cytosol] => ornithine [cytosol] + serine [extracellular]
   Genes: (LOC112263565 or LOC112249050) and slc3a1 and ENSOTSG00005039216
   Evidence: PMID 14770309, 14770310

969. HMR_5859
   Na+ [extracellular] + ornithine [cytosol] + phenylalanine [extracellular] => Na+ [cytosol] + ornithine [extracellular] + phenylalanine [cytosol]
   Genes: LOC112263565 or LOC112249050
   Evidence: PMID 14770309, 14770310

970. HMR_5943
   methionine [cytosol] + ornithine [extracellular] => methionine [extracellular] + ornithine [cytosol]
   Genes: (LOC112263565 or LOC112249050) and slc3a1 and ENSOTSG00005039216
   Evidence: PMID 14770309, 14770310

971. HMR_5650
   methionine [extracellular] + Na+ [extracellular] + serine [cytosol] => methionine [cytosol] + Na+ [cytosol] + serine [extracellular]
   Genes: LOC112263565 or LOC112249050 or LOC112252259 or slc7a5
   Evidence: PMID 14770309, 14770310

972. HMR_5635
   methionine [cytosol] + Na+ [extracellular] + serine [extracellular] => methionine [extracellular] + Na+ [cytosol] + serine [cytosol]
   Genes: LOC112263565 or LOC112249050 or LOC112252259 or slc7a5
   Evidence: PMID 14770309, 14770310

973. HMR_5651
   methionine [extracellular] + Na+ [extracellular] + tryptophan [cytosol] => methionine [cytosol] + Na+ [cytosol] + tryptophan [extracellular]
   Genes: LOC112263565 or LOC112249050 or LOC112252259 or slc7a5
   Evidence: PMID 14770309, 14770310

974. HMR_5666
   methionine [cytosol] + Na+ [extracellular] + tryptophan [extracellular] => methionine [extracellular] + Na+ [cytosol] + tryptophan [cytosol]
   Genes: LOC112263565 or LOC112249050 or LOC112252259 or slc7a5
   Evidence: PMID 14770309, 14770310

975. HMR_5652
   methionine [extracellular] + Na+ [extracellular] + phenylalanine [cytosol] => methionine [cytosol] + Na+ [cytosol] + phenylalanine [extracellular]
   Genes: LOC112263565 or LOC112249050 or LOC112252259 or slc7a5
   Evidence: PMID 14770309, 14770310

976. HMR_5681
   methionine [cytosol] + Na+ [extracellular] + phenylalanine [extracellular] => methionine [extracellular] + Na+ [cytosol] + phenylalanine [cytosol]
   Genes: LOC112263565 or LOC112249050
   Evidence: PMID 14770309, 14770310

977. HMR_5653
   methionine [extracellular] + Na+ [extracellular] + tyrosine [cytosol] => methionine [cytosol] + Na+ [cytosol] + tyrosine [extracellular]
   Genes: LOC112263565 or LOC112249050 or LOC112252259 or slc7a5
   Evidence: PMID 14770309, 14770310

978. HMR_5696
   methionine [cytosol] + Na+ [extracellular] + tyrosine [extracellular] => methionine [extracellular] + Na+ [cytosol] + tyrosine [cytosol]
   Genes: LOC112263565 or LOC112249050
   Evidence: PMID 14770309, 14770310

979. HMR_5655
   leucine [cytosol] + methionine [extracellular] + Na+ [extracellular] => leucine [extracellular] + methionine [cytosol] + Na+ [cytosol]
   Genes: LOC112263565 or LOC112249050 or LOC112252259 or slc7a5
   Evidence: PMID 14770309, 14770310

980. HMR_5725
   leucine [extracellular] + Na+ [extracellular] + serine [cytosol] => leucine [cytosol] + Na+ [cytosol] + serine [extracellular]
   Genes: LOC112263565 or LOC112249050
   Evidence: PMID 14770309, 14770310

981. HMR_5640
   leucine [cytosol] + Na+ [extracellular] + serine [extracellular] => leucine [extracellular] + Na+ [cytosol] + serine [cytosol]
   Genes: LOC112263565 or LOC112249050 or LOC112252259 or slc7a5
   Evidence: PMID 14770309, 14770310

982. HMR_5726
   leucine [extracellular] + methionine [cytosol] + Na+ [extracellular] => leucine [cytosol] + methionine [extracellular] + Na+ [cytosol]
   Genes: LOC112263565 or LOC112249050
   Evidence: PMID 14770309, 14770310

983. HMR_5670
   leucine [cytosol] + Na+ [extracellular] + tryptophan [extracellular] => leucine [extracellular] + Na+ [cytosol] + tryptophan [cytosol]
   Genes: LOC112263565 or LOC112249050 or LOC112252259 or slc7a5
   Evidence: PMID 14770309, 14770310

984. HMR_5727
   leucine [extracellular] + Na+ [extracellular] + tryptophan [cytosol] => leucine [cytosol] + Na+ [cytosol] + tryptophan [extracellular]
   Genes: LOC112263565 or LOC112249050
   Evidence: PMID 14770309, 14770310

985. HMR_5685
   leucine [cytosol] + Na+ [extracellular] + phenylalanine [extracellular] => leucine [extracellular] + Na+ [cytosol] + phenylalanine [cytosol]
   Genes: LOC112263565 or LOC112249050
   Evidence: PMID 14770309, 14770310

986. HMR_5728
   leucine [extracellular] + Na+ [extracellular] + phenylalanine [cytosol] => leucine [cytosol] + Na+ [cytosol] + phenylalanine [extracellular]
   Genes: LOC112263565 or LOC112249050
   Evidence: PMID 14770309, 14770310

987. HMR_5700
   leucine [cytosol] + Na+ [extracellular] + tyrosine [extracellular] => leucine [extracellular] + Na+ [cytosol] + tyrosine [cytosol]
   Genes: LOC112263565 or LOC112249050
   Evidence: PMID 14770309, 14770310

988. HMR_5729
   leucine [extracellular] + Na+ [extracellular] + tyrosine [cytosol] => leucine [cytosol] + Na+ [cytosol] + tyrosine [extracellular]
   Genes: LOC112263565 or LOC112249050
   Evidence: PMID 14770309, 14770310

989. HMR_5746
   leucine [cytosol] + Na+ [extracellular] + proline [extracellular] => leucine [extracellular] + Na+ [cytosol] + proline [cytosol]
   Genes: LOC112263565 or LOC112249050
   Evidence: PMID 14770309, 14770310

990. HMR_5731
   leucine [extracellular] + Na+ [extracellular] + proline [cytosol] => leucine [cytosol] + Na+ [cytosol] + proline [extracellular]
   Genes: LOC112263565 or LOC112249050
   Evidence: PMID 14770309, 14770310

991. HMR_5776
   leucine [cytosol] + Na+ [extracellular] + valine [extracellular] => leucine [extracellular] + Na+ [cytosol] + valine [cytosol]
   Genes: LOC112263565 or LOC112249050
   Evidence: PMID 14770309, 14770310

992. HMR_5733
   leucine [extracellular] + Na+ [extracellular] + valine [cytosol] => leucine [cytosol] + Na+ [cytosol] + valine [extracellular]
   Genes: LOC112263565 or LOC112249050
   Evidence: PMID 14770309, 14770310

993. HMR_5791
   leucine [cytosol] + Na+ [extracellular] + threonine [extracellular] => leucine [extracellular] + Na+ [cytosol] + threonine [cytosol]
   Genes: LOC112263565 or LOC112249050
   Evidence: PMID 14770309, 14770310

994. HMR_5734
   leucine [extracellular] + Na+ [extracellular] + threonine [cytosol] => leucine [cytosol] + Na+ [cytosol] + threonine [extracellular]
   Genes: LOC112263565 or LOC112249050
   Evidence: PMID 14770309, 14770310

995. HMR_5916
   leucine [cytosol] + lysine [extracellular] => leucine [extracellular] + lysine [cytosol]
   Genes: (LOC112263565 or LOC112249050) and slc3a1 and ENSOTSG00005039216
   Evidence: PMID 14770309, 14770310

996. HMR_5872
   leucine [extracellular] + lysine [cytosol] + Na+ [extracellular] => leucine [cytosol] + lysine [extracellular] + Na+ [cytosol]
   Genes: LOC112263565 or LOC112249050
   Evidence: PMID 14770309, 14770310

997. HMR_5948
   leucine [cytosol] + ornithine [extracellular] => leucine [extracellular] + ornithine [cytosol]
   Genes: (LOC112263565 or LOC112249050) and slc3a1 and ENSOTSG00005039216
   Evidence: PMID 14770309, 14770310

998. HMR_5874
   leucine [extracellular] + Na+ [extracellular] + ornithine [cytosol] => leucine [cytosol] + Na+ [cytosol] + ornithine [extracellular]
   Genes: LOC112263565 or LOC112249050
   Evidence: PMID 14770309, 14770310

999. HMR_5109
   leucine [cytosol] + H+ [inner mitochondria] => H+ [mitochondria] + leucine [mitochondria]

1000. Transport of L-Leucine, Mitochondrial (LEUt5m), EC 1.1.1.28
   leucine [cytosol] <=> leucine [mitochondria]
   Evidence: PMID 11004451

1001. Transport of 3, 4-Dihydroxy-L-Phenylalanine by Lat1 in Association with 4F2Hc, Across the Apical Surface of the Membranes (34DHPHELAT1tc)
   L-dopa [extracellular] + leucine [cytosol] => L-dopa [cytosol] + leucine [extracellular]
   Genes: (LOC112252259 or slc7a5) and (LOC112231343 or ENSOTSG00005027542 or slc3a2b)
   Evidence: PMID 19035290, 12634921, 11901210

1002. HMR_8081
   L-dopa [cytosol] <=> L-dopa [extracellular]
   Genes: slc16a10 or ENSOTSG00005018279

1003. HMR_9595
   chloride [extracellular] + leucine [extracellular] + 2 Na+ [extracellular] => chloride [cytosol] + leucine [cytosol] + 2 Na+ [cytosol]
   Genes: slc6a9 or ENSOTSG00005023108

1004. Transport of L-Cystine in Exchange of L-Leucine by B0, +At Transporter (CYSTLEUrBATtc)
   cystine [extracellular] + leucine [cytosol] => cystine [cytosol] + leucine [extracellular]
   Genes: slc3a1 and ENSOTSG00005039216
   Evidence: PMID 10958334, 19184091, 18195088, 11546643

1005. Transport of L-Kynurenine (LKYNRtr3), EC 5.1.3.1
   leucine [cytosol] + kynurenine [extracellular] <=> kynurenine [cytosol] + leucine [extracellular]
   Genes: slc43a1b or LOC112231822 or slc43a1a or ENSOTSG00005019440 or LOC112256256

1006. Transport of L-Kynurenine (LKYNRtr)
   kynurenine [extracellular] <=> kynurenine [cytosol]
   Genes: slc43a1b or LOC112231822 or slc43a1a or ENSOTSG00005014890 or ENSOTSG00005019440 or LOC112265174 or LOC112256256 or LOC112236472

1007. Transport of L-Kynurenine (LKYNRtr2)
   phenylalanine [cytosol] + kynurenine [extracellular] <=> kynurenine [cytosol] + phenylalanine [extracellular]
   Genes: LOC112235603 or ENSOTSG00005025215 or LOC112235701

1008. HMR_5082
   phenylalanine [cytosol] <=> phenylalanine [extracellular]
   Genes: ((LOC112235603 or ENSOTSG00005025215 or LOC112235701) and (LOC112231343 or ENSOTSG00005027542 or slc3a2b)) or slc43a1b or LOC112220914 or LOC112231822 or slc7a3a or slc43a1a or slc7a7 or ENSOTSG00005014384 or ENSOTSG00005014890 or slc16a10 or LOC112256217 or ENSOTSG00005018279 or ENSOTSG00005019440 or LOC112265174 or LOC112256256 or LOC112228946 or LOC112252259 or LOC112236472 or slc7a5 or ENSOTSG00005035274 or LOC112236306 or LOC112247936
   Evidence: PMID 12930836, 16288981, 911815, 10049700, 10574970, 11389679, 11557028, 11564694, 12824232, 14574404

1009. HMR_5319
   Na+ [extracellular] + phenylalanine [extracellular] => Na+ [cytosol] + phenylalanine [cytosol]
   Genes: LOC112220914 or slc7a3a or ENSOTSG00005008619 or LOC112256217 or LOC112228946 or LOC112217081 or LOC112217082 or ENSOTSG00005035274 or ENSOTSG00005037788 or ENSOTSG00005039387 or LOC112247936 or ENSOTSG00005047047

1010. HMR_5502
   phenylalanine [cytosol] + serine [extracellular] <=> phenylalanine [extracellular] + serine [cytosol]
   Genes: LOC112252259 or slc7a5
   Evidence: PMID 14770309, 14770310

1011. HMR_5523
   phenylalanine [cytosol] + tryptophan [extracellular] <=> phenylalanine [extracellular] + tryptophan [cytosol]
   Genes: LOC112252259 or slc7a5
   Evidence: PMID 14770309, 14770310

1012. HMR_5533
   phenylalanine [cytosol] + tyrosine [extracellular] <=> phenylalanine [extracellular] + tyrosine [cytosol]
   Genes: ENSOTSG00005015678 or LOC112256275 or ENSOTSG00005019325 or LOC112252259 or slc7a5 or abca1b or ENSOTSG00005040583
   Evidence: PMID 14770309, 14770310

1013. HMR_5536
   phenylalanine [cytosol] + proline [extracellular] <=> phenylalanine [extracellular] + proline [cytosol]
   Genes: ENSOTSG00005015678 or LOC112256275 or ENSOTSG00005019325 or LOC112252259 or slc7a5 or abca1b or ENSOTSG00005040583
   Evidence: PMID 14770309, 14770310

1014. HMR_5538
   phenylalanine [cytosol] + valine [extracellular] <=> phenylalanine [extracellular] + valine [cytosol]
   Genes: ENSOTSG00005015678 or LOC112256275 or ENSOTSG00005019325 or LOC112252259 or slc7a5 or abca1b or ENSOTSG00005040583
   Evidence: PMID 14770309, 14770310

1015. HMR_5539
   phenylalanine [cytosol] + threonine [extracellular] <=> phenylalanine [extracellular] + threonine [cytosol]
   Genes: ENSOTSG00005015678 or LOC112256275 or ENSOTSG00005019325 or LOC112252259 or slc7a5 or abca1b or ENSOTSG00005040583
   Evidence: PMID 14770309, 14770310

1016. HMR_5680
   Na+ [extracellular] + phenylalanine [extracellular] + serine [cytosol] => Na+ [cytosol] + phenylalanine [cytosol] + serine [extracellular]
   Genes: LOC112263565 or LOC112249050
   Evidence: PMID 14770309, 14770310

1017. HMR_5637
   Na+ [extracellular] + phenylalanine [cytosol] + serine [extracellular] => Na+ [cytosol] + phenylalanine [extracellular] + serine [cytosol]
   Genes: LOC112263565 or LOC112249050 or LOC112252259 or slc7a5
   Evidence: PMID 14770309, 14770310

1018. HMR_5682
   Na+ [extracellular] + phenylalanine [extracellular] + tryptophan [cytosol] => Na+ [cytosol] + phenylalanine [cytosol] + tryptophan [extracellular]
   Genes: LOC112263565 or LOC112249050
   Evidence: PMID 14770309, 14770310

1019. HMR_5667
   Na+ [extracellular] + phenylalanine [cytosol] + tryptophan [extracellular] => Na+ [cytosol] + phenylalanine [extracellular] + tryptophan [cytosol]
   Genes: LOC112263565 or LOC112249050 or LOC112252259 or slc7a5
   Evidence: PMID 14770309, 14770310

1020. HMR_5683
   Na+ [extracellular] + phenylalanine [extracellular] + tyrosine [cytosol] => Na+ [cytosol] + phenylalanine [cytosol] + tyrosine [extracellular]
   Genes: LOC112263565 or LOC112249050
   Evidence: PMID 14770309, 14770310

1021. HMR_5698
   Na+ [extracellular] + phenylalanine [cytosol] + tyrosine [extracellular] => Na+ [cytosol] + phenylalanine [extracellular] + tyrosine [cytosol]
   Genes: LOC112263565 or LOC112249050
   Evidence: PMID 14770309, 14770310

1022. HMR_5686
   Na+ [extracellular] + phenylalanine [extracellular] + proline [cytosol] => Na+ [cytosol] + phenylalanine [cytosol] + proline [extracellular]
   Genes: LOC112263565 or LOC112249050
   Evidence: PMID 14770309, 14770310

1023. HMR_5743
   Na+ [extracellular] + phenylalanine [cytosol] + proline [extracellular] => Na+ [cytosol] + phenylalanine [extracellular] + proline [cytosol]
   Genes: LOC112263565 or LOC112249050
   Evidence: PMID 14770309, 14770310

1024. HMR_5688
   Na+ [extracellular] + phenylalanine [extracellular] + valine [cytosol] => Na+ [cytosol] + phenylalanine [cytosol] + valine [extracellular]
   Genes: LOC112263565 or LOC112249050
   Evidence: PMID 14770309, 14770310

1025. HMR_5773
   Na+ [extracellular] + phenylalanine [cytosol] + valine [extracellular] => Na+ [cytosol] + phenylalanine [extracellular] + valine [cytosol]
   Genes: LOC112263565 or LOC112249050
   Evidence: PMID 14770309, 14770310

1026. HMR_5689
   Na+ [extracellular] + phenylalanine [extracellular] + threonine [cytosol] => Na+ [cytosol] + phenylalanine [cytosol] + threonine [extracellular]
   Genes: LOC112263565 or LOC112249050
   Evidence: PMID 14770309, 14770310

1027. HMR_5788
   Na+ [extracellular] + phenylalanine [cytosol] + threonine [extracellular] => Na+ [cytosol] + phenylalanine [extracellular] + threonine [cytosol]
   Genes: LOC112263565 or LOC112249050
   Evidence: PMID 14770309, 14770310

1028. HMR_5857
   lysine [cytosol] + Na+ [extracellular] + phenylalanine [extracellular] => lysine [extracellular] + Na+ [cytosol] + phenylalanine [cytosol]
   Genes: LOC112263565 or LOC112249050
   Evidence: PMID 14770309, 14770310

1029. HMR_5910
   lysine [extracellular] + serine [cytosol] => lysine [cytosol] + serine [extracellular]
   Genes: (LOC112263565 or LOC112249050) and slc3a1 and ENSOTSG00005039216
   Evidence: PMID 14770309, 14770310

1030. HMR_5842
   lysine [cytosol] + Na+ [extracellular] + serine [extracellular] => lysine [extracellular] + Na+ [cytosol] + serine [cytosol]
   Genes: slc3a1 or slc7a7 or LOC112263565 or LOC112249050 or LOC112236306
   Evidence: PMID 14770309, 14770310

1031. HMR_5911
   lysine [extracellular] + methionine [cytosol] => lysine [cytosol] + methionine [extracellular]
   Genes: (LOC112263565 or LOC112249050) and slc3a1 and ENSOTSG00005039216
   Evidence: PMID 14770309, 14770310

1032. HMR_5847
   lysine [cytosol] + methionine [extracellular] + Na+ [extracellular] => lysine [extracellular] + methionine [cytosol] + Na+ [cytosol]
   Genes: LOC112263565 or LOC112249050
   Evidence: PMID 14770309, 14770310

1033. HMR_5912
   lysine [extracellular] + tryptophan [cytosol] => lysine [cytosol] + tryptophan [extracellular]
   Genes: (LOC112263565 or LOC112249050) and slc3a1 and ENSOTSG00005039216
   Evidence: PMID 14770309, 14770310

1034. HMR_5852
   lysine [cytosol] + Na+ [extracellular] + tryptophan [extracellular] => lysine [extracellular] + Na+ [cytosol] + tryptophan [cytosol]
   Genes: LOC112263565 or LOC112249050
   Evidence: PMID 14770309, 14770310

1035. HMR_5913
   lysine [extracellular] + phenylalanine [cytosol] => lysine [cytosol] + phenylalanine [extracellular]
   Genes: (LOC112263565 or LOC112249050) and slc3a1 and ENSOTSG00005039216
   Evidence: PMID 14770309, 14770310

1036. HMR_5862
   lysine [cytosol] + Na+ [extracellular] + tyrosine [extracellular] => lysine [extracellular] + Na+ [cytosol] + tyrosine [cytosol]
   Genes: LOC112263565 or LOC112249050
   Evidence: PMID 14770309, 14770310

1037. HMR_5914
   lysine [extracellular] + tyrosine [cytosol] => lysine [cytosol] + tyrosine [extracellular]
   Genes: (LOC112263565 or LOC112249050) and slc3a1 and ENSOTSG00005039216
   Evidence: PMID 14770309, 14770310

1038. HMR_5877
   lysine [cytosol] + Na+ [extracellular] + proline [extracellular] => lysine [extracellular] + Na+ [cytosol] + proline [cytosol]
   Genes: LOC112263565 or LOC112249050
   Evidence: PMID 14770309, 14770310

1039. HMR_5917
   lysine [extracellular] + proline [cytosol] => lysine [cytosol] + proline [extracellular]
   Genes: (LOC112263565 or LOC112249050) and slc3a1 and ENSOTSG00005039216
   Evidence: PMID 14770309, 14770310

1040. HMR_5887
   lysine [cytosol] + Na+ [extracellular] + valine [extracellular] => lysine [extracellular] + Na+ [cytosol] + valine [cytosol]
   Genes: LOC112263565 or LOC112249050
   Evidence: PMID 14770309, 14770310

1041. HMR_5919
   lysine [extracellular] + valine [cytosol] => lysine [cytosol] + valine [extracellular]
   Genes: (LOC112263565 or LOC112249050) and slc3a1 and ENSOTSG00005039216
   Evidence: PMID 14770309, 14770310

1042. HMR_5892
   lysine [cytosol] + Na+ [extracellular] + threonine [extracellular] => lysine [extracellular] + Na+ [cytosol] + threonine [cytosol]
   Genes: LOC112263565 or LOC112249050
   Evidence: PMID 14770309, 14770310

1043. HMR_5920
   lysine [extracellular] + threonine [cytosol] => lysine [cytosol] + threonine [extracellular]
   Genes: (LOC112263565 or LOC112249050) and slc3a1 and ENSOTSG00005039216
   Evidence: PMID 14770309, 14770310

1044. HMR_6302
   lysine [cytosol] + ornithine [mitochondria] + H+ [inner mitochondria] => H+ [mitochondria] + lysine [mitochondria] + ornithine [cytosol]
   Genes: slc25a15b
   Evidence: PMID 14598172

1045. HMR_6301
   lysine [mitochondria] + ornithine [cytosol] + H+ [inner mitochondria] => H+ [mitochondria] + lysine [cytosol] + ornithine [mitochondria]
   Genes: slc25a15b
   Evidence: PMID 14598172

1046. HMR_8016
   lysine [cytosol] => lysine [peroxisome]

1047. HMR_8918
   lysine [cytosol] <=> lysine [nucleus]

1048. HMR_6318
   citrulline [cytosol] + H+ [cytosol] + ornithine [mitochondria] => citrulline [mitochondria] + H+ [mitochondria] + ornithine [cytosol]
   Genes: slc25a15b
   Evidence: PMID 14598172

1049. HMR_6317
   citrulline [mitochondria] + ornithine [cytosol] + H+ [inner mitochondria] => citrulline [cytosol] + H+ [mitochondria] + ornithine [mitochondria]
   Genes: slc25a15b
   Evidence: PMID 14598172

1050. HMR_7759
   citrulline [cytosol] <=> citrulline [Golgi apparatus]
   Genes: LOC112256460 or ENSOTSG00005034091 or ENSOTSG00005034571

1051. Citrulline Mitochondrial Transport via Proton Antiport (CITRtm), EC 3.2.1.14
   citrulline [mitochondria] <=> citrulline [cytosol]
   Genes: slc25a15b
   Evidence: PMID 14598172

1052. HMR_6327
   citrulline [mitochondria] + H+ [inner mitochondria] => citrulline [cytosol] + H+ [mitochondria]
   Genes: slc25a15b
   Evidence: PMID 14598172, 8132483

1053. HMR_5864
   Na+ [extracellular] + ornithine [cytosol] + tyrosine [extracellular] => Na+ [cytosol] + ornithine [extracellular] + tyrosine [cytosol]
   Genes: LOC112263565 or LOC112249050
   Evidence: PMID 14770309, 14770310

1054. HMR_5944
   ornithine [extracellular] + tryptophan [cytosol] => ornithine [cytosol] + tryptophan [extracellular]
   Genes: (LOC112263565 or LOC112249050) and slc3a1 and ENSOTSG00005039216
   Evidence: PMID 14770309, 14770310

1055. HMR_5879
   Na+ [extracellular] + ornithine [cytosol] + proline [extracellular] => Na+ [cytosol] + ornithine [extracellular] + proline [cytosol]
   Genes: LOC112263565 or LOC112249050
   Evidence: PMID 14770309, 14770310

1056. HMR_5945
   ornithine [extracellular] + phenylalanine [cytosol] => ornithine [cytosol] + phenylalanine [extracellular]
   Genes: (LOC112263565 or LOC112249050) and slc3a1 and ENSOTSG00005039216
   Evidence: PMID 14770309, 14770310

1057. HMR_5889
   Na+ [extracellular] + ornithine [cytosol] + valine [extracellular] => Na+ [cytosol] + ornithine [extracellular] + valine [cytosol]
   Genes: LOC112263565 or LOC112249050
   Evidence: PMID 14770309, 14770310

1058. HMR_5946
   ornithine [extracellular] + tyrosine [cytosol] => ornithine [cytosol] + tyrosine [extracellular]
   Genes: (LOC112263565 or LOC112249050) and slc3a1 and ENSOTSG00005039216
   Evidence: PMID 14770309, 14770310

1059. HMR_5894
   Na+ [extracellular] + ornithine [cytosol] + threonine [extracellular] => Na+ [cytosol] + ornithine [extracellular] + threonine [cytosol]
   Genes: LOC112263565 or LOC112249050
   Evidence: PMID 14770309, 14770310

1060. HMR_5949
   ornithine [extracellular] + proline [cytosol] => ornithine [cytosol] + proline [extracellular]
   Genes: (LOC112263565 or LOC112249050) and slc3a1 and ENSOTSG00005039216
   Evidence: PMID 14770309, 14770310

1061. HMR_5527
   proline [cytosol] + tryptophan [extracellular] <=> proline [extracellular] + tryptophan [cytosol]
   Genes: ENSOTSG00005015678 or LOC112256275 or ENSOTSG00005019325 or LOC112252259 or slc7a5 or abca1b or ENSOTSG00005040583
   Evidence: PMID 14770309, 14770310

1062. HMR_5544
   proline [cytosol] + tyrosine [extracellular] <=> proline [extracellular] + tyrosine [cytosol]
   Genes: LOC112252259 or slc7a5
   Evidence: PMID 14770309, 14770310

1063. HMR_5564
   proline [cytosol] + valine [extracellular] <=> proline [extracellular] + valine [cytosol]
   Genes: LOC112252259 or slc7a5
   Evidence: PMID 14770309, 14770310

1064. HMR_5565
   proline [cytosol] + threonine [extracellular] <=> proline [extracellular] + threonine [cytosol]
   Genes: LOC112252259 or slc7a5
   Evidence: PMID 14770309, 14770310

1065. HMR_5740
   Na+ [extracellular] + proline [extracellular] + serine [cytosol] => Na+ [cytosol] + proline [cytosol] + serine [extracellular]
   Genes: LOC112263565 or LOC112249050
   Evidence: PMID 14770309, 14770310

1066. HMR_5641
   Na+ [extracellular] + proline [cytosol] + serine [extracellular] => Na+ [cytosol] + proline [extracellular] + serine [cytosol]
   Genes: LOC112263565 or LOC112249050 or LOC112252259 or slc7a5
   Evidence: PMID 14770309, 14770310

1067. HMR_5741
   methionine [cytosol] + Na+ [extracellular] + proline [extracellular] => methionine [extracellular] + Na+ [cytosol] + proline [cytosol]
   Genes: LOC112263565 or LOC112249050
   Evidence: PMID 14770309, 14770310

1068. HMR_5656
   methionine [extracellular] + Na+ [extracellular] + proline [cytosol] => methionine [cytosol] + Na+ [cytosol] + proline [extracellular]
   Genes: LOC112263565 or LOC112249050 or LOC112252259 or slc7a5
   Evidence: PMID 14770309, 14770310

1069. HMR_5771
   methionine [cytosol] + Na+ [extracellular] + valine [extracellular] => methionine [extracellular] + Na+ [cytosol] + valine [cytosol]
   Genes: LOC112263565 or LOC112249050
   Evidence: PMID 14770309, 14770310

1070. HMR_5658
   methionine [extracellular] + Na+ [extracellular] + valine [cytosol] => methionine [cytosol] + Na+ [cytosol] + valine [extracellular]
   Genes: LOC112263565 or LOC112249050 or LOC112252259 or slc7a5
   Evidence: PMID 14770309, 14770310

1071. HMR_5786
   methionine [cytosol] + Na+ [extracellular] + threonine [extracellular] => methionine [extracellular] + Na+ [cytosol] + threonine [cytosol]
   Genes: LOC112263565 or LOC112249050
   Evidence: PMID 14770309, 14770310

1072. HMR_5659
   methionine [extracellular] + Na+ [extracellular] + threonine [cytosol] => methionine [cytosol] + Na+ [cytosol] + threonine [extracellular]
   Genes: LOC112263565 or LOC112249050 or LOC112252259 or slc7a5
   Evidence: PMID 14770309, 14770310

1073. HMR_5112
   methionine [cytosol] => methionine [mitochondria]
   Evidence: PMID 911815, 12930836, 16288981